# Protein homeostasis > ubiquitin-proteasome system > ubiquitin-fold protein deconjugation > ubiquitin deconjugation > UBP deubiquitinase activities > deubiquitinase (UBP22)

Organism: Chenopodium quinoa
Source: MapMan bin assignment (MapMan store resource 546)

Genes assigned to this bin (2):
- aur62024790-ra
- aur62032431-ra

Identifier: 19.2.3.1.1.7
Parent bin: Protein homeostasis > ubiquitin-proteasome system > ubiquitin-fold protein deconjugation > ubiquitin deconjugation > UBP deubiquitinase activities
